D-myo-inositol (1,4,5)-trisphosphate degradation

Organism: Zea mays CML333
Source: MaizeGDB_E2P2_CML333 E2P2 pathway table (computationally predicted pathway/genome database)

Identifier: PWY-6363
Pathway class: Cyclitol Degradation
Linked pathways: myo-inositol -> 3-phosphoinositide biosynthesis -> D-myo-inositol (1,4,5)-trisphosphate biosynthesis; D-myo-inositol (1,4,5)-trisphosphate -> D-myo-inositol (1,4,5)-trisphosphate biosynthesis
Evidence in the reference record: computational

Summary (from the reference record of this pathway):
Summary from MetaCyc: D-myo-inositol (1,4,5)-trisphosphate is a secondary messenger molecule used in signal transduction and lipid signaling in eukaryotic cells. It mediates the biological response of a large number of hormones and neurotransmitters in target cells by regulating calcium release from intracellular stores. D-myo-inositol (1,4,5)-trisphosphate is synthesized by hydrolysis of phosphatidylinositol 4,5-bisphosphate (PIP2), a phospholipid that is located in the plasma membrane, by the action of phospholipase C, as described in D-myo-inositol (1,4,5)-trisphosphate biosynthesis. Once formed, the levels of D-myo-inositol (1,4,5)-trisphosphate are tightly regulated by two mechanisms. In the first mechanism, which is described in this pathway, the compound is dephosphorylated in three successive steps, via D-myo-inositol (1,4)-bisphosphate and 1D-myo-inositol 4-monophosphate [PMID 6285891, 6095097], providing myo-inositol that can be recycled to the plasma membrane as posphatidylinositol. In the second mechanism, D-myo-inositol (1,4,5)-trisphosphate is phosphorylated further to generate additional phosphoinositol compounds, many of which play key roles in various cellular processes (see D-myo-inositol (1,3,4)-trisphosphate biosynthesis).

Steps:
1. H2O + D-myo-inositol (1,4,5)-trisphosphate => D-myo-inositol (1,4)-bisphosphate + phosphate (EC 3.1.3.56; 3.1.3.56-RXN)
   enzyme: inositol-polyphosphate 5-phosphatase, encoded by Zm00026ab102150, Zm00026ab297170, Zm00026ab310340, Zm00026ab321300
2. D-myo-inositol (1,4)-bisphosphate + H2O => phosphate + 1D-myo-inositol 4-monophosphate (EC 3.1.3.57; 3.1.3.57-RXN)
   no enzyme is linked to this step in the database
3. 1D-myo-inositol 4-monophosphate + H2O => myo-inositol + phosphate (EC 3.1.3.25; RXN-10952)
   enzyme: inositol-phosphate phosphatase, encoded by Zm00026ab049520, Zm00026ab209720, Zm00026ab301320, Zm00026ab336800

Genes (8): Zm00026ab102150, Zm00026ab297170, Zm00026ab310340, Zm00026ab321300, Zm00026ab049520, Zm00026ab209720, Zm00026ab301320, Zm00026ab336800
